One subsystem of EMBL GEMs Anoxybacillus tepidamans PS2, a genome-scale metabolic model of Anoxybacillus tepidamans PS2: 4 reactions and 3 genes.
The model file names no subsystems; reactions are grouped by the subsystem or pathway that their identifiers have in BiGG, VMH, KEGG or MetaCyc, so a group may be only a fragment of its pathway.

reaction | equation | compartment | EC | gene rule | PMID
Catechol 2 3 dioxygenase | O2 + Catechol → 2-Hydroxymuconate semialdehyde | cytosol | 1.13.11.2 | WP_027409071.1 | -
2 Hydroxymuconate semialdehyde | H2O + NAD+ + 2-Hydroxymuconate semialdehyde → 3 H+ + NADH + 2-Hydroxymuconate | cytosol | 1.2.1.85 | - | -
4 oxalocrotonate tautomerase | 2-Hydroxymuconate ⇌ 4-oxalocrotonate | cytosol | 5.3.2.6 | WP_027408065.1 | -
4 oxalocrotonate decarboxylase | H+ + 4-oxalocrotonate → CO2 + 2-Oxopent-4-enoate | cytosol | - | WP_027409120.1 | -

Genes: WP_027409120.1, WP_027408065.1, WP_027409071.1

Subsystem: Aromatic Compounds Degradation, Toluene Pathway